Pathway: Starch and sucrose metabolism - Tenacibaculum jejuense
KEGG pathway tje00500
Organism: Tenacibaculum jejuense (Prokaryotes > Bacteria > Bacteroidota > Tenacibaculum)
Genes are placed on KEGG's reference pathway by orthology. The organism may not use every step.
Class: Metabolism > Carbohydrate metabolism

Glycogen biosynthesis, glucose-1P => glycogen/starch (module M00854, complete in this genome):
(1) D-Glucose 1-phosphate => UDP-glucose. Reaction R00289. No gene is listed for this step.
(2) UDP-glucose => Amylose. Reaction R00292. No gene is listed for this step.
(3) From the substrate of step 1: D-Glucose 1-phosphate => ADP-glucose. ATP + D-Glucose 1-phosphate <=> Diphosphate + ADP-glucose (R00948, EC 2.7.7.27). Catalysed by glucose-1-phosphate adenylyltransferase: glgC (TJEJU_1106).
(4) ADP-glucose => Amylose. ADP-glucose + Amylose <=> ADP + Amylose (R02421, EC 2.4.1.21). Catalysed by starch synthase: TJEJU_0237, glgA (TJEJU_1105).
(5) Amylose <=> Starch (R02110, EC 2.4.1.18). Catalysed by 1,4-alpha-glucan branching enzyme: glgB (TJEJU_1107).

Further reactions:
  D-Glucose 1-phosphate <=> D-Glucose 6-phosphate (R08639, EC 5.4.2.2). Catalysed by phosphoglucomutase: pgcA (TJEJU_1973).
  beta-D-Glucose 1-phosphate <=> D-Glucose 6-phosphate (R11310, EC 5.4.2.6). Catalysed by beta-phosphoglucomutase: TJEJU_0827, ycjU (TJEJU_2133).
  D-Glucose 6-phosphate <=> D-Fructose 6-phosphate (R00771, EC 5.3.1.9). Catalysed by glucose-6-phosphate isomerase: pgi (TJEJU_3962).
  Cellobiose => D-Glucose. Cellobiose + H2O <=> 2 D-Glucose (R00306, EC 3.2.1.21). Catalysed by beta-glucosidase: TJEJU_2841, TJEJU_2847.
  Cellulose => Cellodextrin. Cellulose + H2O <=> Cellulose + Cellodextrin (R11307, EC 3.2.1.4). Catalysed by endoglucanase: TJEJU_1423, TJEJU_3134, TJEJU_3612.
  Cellodextrin => Cellobiose + D-Glucose. Cellodextrin + (n-2) H2O <=> (n-2) D-Glucose + Cellobiose (R02887, EC 3.2.1.21). Catalysed by beta-glucosidase: TJEJU_2841, TJEJU_2847.
  Cellodextrin <=> Cellobiose (R11308, EC 3.2.1.4). Catalysed by endoglucanase: TJEJU_1423, TJEJU_3134, TJEJU_3612.
  Starch <=> Dextrin + Maltose (R02112, EC 3.2.1.1, 3.2.1.133). Catalysed by alpha-amylase: TJEJU_0420, susA (TJEJU_1257), TJEJU_2129, TJEJU_2372; cyclomaltodextrinase / maltogenic alpha-amylase / neopullulanase: TJEJU_2739.
  Maltose => D-Glucose. Maltose + H2O <=> 2 D-Glucose (R00028, EC 3.2.1.20). Catalysed by alpha-glucosidase: TJEJU_1108.
  Maltose => D-Glucose + beta-D-Glucose 1-phosphate. Maltose + Orthophosphate <=> D-Glucose + beta-D-Glucose 1-phosphate (R01555, EC 2.4.1.8). Catalysed by maltose phosphorylase: mdxK (TJEJU_2132).
  Cyclomaltodextrin => Maltodextrin. Cyclomaltodextrin + H2O <=> Maltodextrin (R03122, EC 3.2.1.54). Catalysed by cyclomaltodextrinase / maltogenic alpha-amylase / neopullulanase: TJEJU_2739.
  Maltodextrin => Maltose. Maltodextrin + H2O <=> Maltose (R11262, EC 3.2.1.1, 3.2.1.133). Catalysed by alpha-amylase: TJEJU_0420, susA, TJEJU_2129, TJEJU_2372; cyclomaltodextrinase / maltogenic alpha-amylase / neopullulanase: TJEJU_2739.
  Sucrose => D-Glucose + D-Fructose. Sucrose + H2O <=> D-Fructose + D-Glucose (R00801, EC 3.2.1.20). Catalysed by alpha-glucosidase: TJEJU_1108.
  beta-D-Glucoside => D-Glucose. beta-D-Glucoside + H2O <=> D-Glucose + ROH (R03527, EC 3.2.1.21). Catalysed by beta-glucosidase: TJEJU_2841, TJEJU_2847.

Modules complete in this genome:
  Glycogen biosynthesis, glucose-1P => glycogen/starch (M00854)
